Paramecium bursaria Chlorella virus NY-2B

Carbohydrate-active enzymes of this genome, by CAZy family (locus or protein name [GenBank protein]).
Taxonomy ID: 1278264
Lineage: Viruses; Varidnaviria; Bamfordvirae; Nucleocytoviricota; Megaviricetes; Algavirales; Phycodnaviridae; Chlorovirus; unclassified Chlorovirus
Glycoside Hydrolases (GH) in 4 proteins; GlycosylTransferases (GT) in 8 proteins; Polysaccharide Lyases (PL) in 3 proteins; Auxiliary Activitys (AA) in 1 proteins; Carbohydrate-Binding Modules (CBM) in 2 proteins

GH16 (1): PBCVNY2B_158L (Ny-2b_158L) [AGE58242.1]
GH18 (1): PBCVNY2B_367R (Ny-2b_367R) [AGE58321.1]
GH46 (1): PBCVNY2B_406L (Ny-2b_406L) [AGE58337.1]
GT2 (4): PBCVNY2B_180R (Ny-2b_180R) [AGE58248.1]; PBCVNY2B_479R (Ny-2b_479R) [AGE58369.1]; PBCVNY2B_160R (Ny-2b_160R) [AGE58243.1]; PBCVNY2B_323R (Ny-2b_323R) [AGE58306.1]
GT4 (1): PBCVNY2B_754L (Ny-2b_754L) [AGE58491.1]
GT17 (1): PBCVNY2B_633R (Ny-2b_633R) [AGE58438.1]
GT114 (1): PBCVNY2B_116L (Ny-2b_116L) [AGE58230.1]
GTnc (1): PBCVNY2B_111R (Ny-2b_111R) [AGE58228.1]
PL14 (3): PBCVNY2B_474R (Ny-2b_474R) [AGE58367.1]; PBCVNY2B_777L (Ny-2b_777L) [AGE58501.1]; PBCVNY2B_319L (Ny-2b_319L) [AGE58303.1]
AA15+CBM14 (1): PBCVNY2B_484L (Ny-2b_484L) [AGE58370.1]
CBM2+GH18+GH18 (1): PBCVNY2B_270R (Ny-2b_270R) [AGE58284.1]